Organism: Odobenus rosmarus divergens. Proteins placed by automatic annotation (unreviewed entries).

Sub-pathway: L-arginine from L-ornithine and carbamoyl phosphate
Step 2 of 3: argininosuccinate synthase (EC 6.3.4.5). Genes: ASS1 (A0A2U3VD49)
  L-citrulline + L-aspartate + ATP = 2-(N(omega)-L-arginino)succinate + AMP + diphosphate + H(+) [RHEA:10932]
Step 3 of 3: argininosuccinate lyase (EC 4.3.2.1). Genes: ASL (A0A2U3WAS3)
  2-(N(omega)-L-arginino)succinate = fumarate + L-arginine [RHEA:24020]

Pathway: L-arginine biosynthesis (amino-acid biosynthesis) in Odobenus rosmarus divergens.
